Multi-process regulation > RAM (Regulation of Ace2 and Morphogenesis) signalling > protein kinase component (NDR)
Marchantia polymorpha, MapMan bin assignment (PLAZA 5.0)

Identifier: 27.12.1
Parent bin: Multi-process regulation > RAM (Regulation of Ace2 and Morphogenesis) signalling

Genes assigned to this bin (2):
- Mapoly0001s0303
- Mapoly0019s0183
